# O-Antigen repeat unit biosynthesis - Flagellimonas maritima
KEGG pathway spon00542
Organism: Flagellimonas maritima (Prokaryotes > Bacteria > Bacteroidota > Flagellimonas)
The steps and any description are KEGG's general ones. This genome's genes are matched to them by orthology.
Class: Metabolism > Glycan biosynthesis and metabolism

Genes:
* wecA (HME9304_01555): UDP-N-acetylglucosamine--undecaprenyl-phosphateN-acetylglucosaminephosphotransferase [K02851; EC 2.7.8.33, 2.7.8.35]
